# Cytoskeleton organisation > actin and tubulin folding > post-CCT Tubulin folding pathway > TFC tubulin folding cofactors > cofactor (TFC-C)

Organism: Dioscorea dumetorum
Source: MapMan bin assignment (PLAZA 5.0)

Genes assigned to this bin (1):
- DDU274G0251

Identifier: 20.3.3.1.3
Parent bin: Cytoskeleton organisation > actin and tubulin folding > post-CCT Tubulin folding pathway > TFC tubulin folding cofactors
